MapMan bin: External stimuli response > temperature > sensing and signalling > temperature sensor protein (PHY-B)
Species: Quercus lobata
Database: MapMan bin assignment (PLAZA 5.0)
Identifier: 26.4.1.2
Parent bin: External stimuli response > temperature > sensing and signalling

Genes assigned to this bin (2):
- LOC115973181 (phytochrome B-like)
- LOC115993774 (phytochrome B)
